Leptospira interrogans serovar Canicola RUFN

Carbohydrate-active enzymes of this genome, by CAZy family (locus or protein name [GenBank protein]).
Taxonomy ID: 211880
Lineage: cellular organisms; Bacteria; Pseudomonadati; Spirochaetota; Leptospiria; Leptospirales; Leptospiraceae; Leptospira; Leptospira interrogans
Glycoside Hydrolases (GH) in 5 proteins; GlycosylTransferases (GT) in 17 proteins; Carbohydrate Esterases (CE) in 1 proteins; Carbohydrate-Binding Modules (CBM) in 3 proteins

GH13
  B2G50_11985 [ASV09275.1]
GH18
  B2G50_14980 [ASV09596.1]
GH25
  B2G50_03620 [ASV08406.1]
GH102
  B2G50_19230 [ASV10243.1]
GH171
  B2G50_14930 [ASV09591.1]
GT2
  B2G50_03755 [ASV08424.1]
  B2G50_14485 [ASV09543.1]
  B2G50_12585 [ASV09345.1]
  B2G50_12845 [ASV09376.1]
  B2G50_12885 (fragment) [ASV09377.1]
  B2G50_19065 [ASV09956.1]
GT4
  B2G50_12795 [ASV09372.1]
  B2G50_04665 (fragment) [ASV10083.1]
  B2G50_10435 [ASV09115.1]
  B2G50_07235 (fragment) [ASV08780.1]
GT9
  B2G50_13070 (fragment) [ASV09398.1]
  B2G50_13075 (fragment) [ASV09399.1]
  B2G50_04670 [ASV08490.1]
GT51
  B2G50_11205 [ASV09190.1]
  B2G50_01720 [ASV08226.1]
  B2G50_02505 [ASV08311.1]
GTnc
  B2G50_12820 [ASV09373.1]
CE11
  B2G50_10465 [ASV09119.1]
CBM50
  B2G50_10125 [ASV09077.1]
  B2G50_06115 [ASV08651.1]
CBM50+CBM50
  B2G50_01710 [ASV08224.1]